L-cysteine biosynthesis in Comamonas antarctica

Class: Amino-acid biosynthesis. Proteins placed by automatic annotation (unreviewed entries).

Sub-pathway: L-cysteine from L-serine
Step 2 of 2: cysteine synthase (EC 2.5.1.47). Genes: cysM (HUK68_05475, A0A6N1X092), cysK (HUK68_02190, A0A6N1X244)
  O-acetyl-L-serine + hydrogen sulfide = L-cysteine + acetate [RHEA:14829]
